Mrpl32
Organism: Rattus norvegicus (translated from human by orthology)
Identifier: D4AEG6

Regulation collected from pathway and interaction resources:
Myc (Myc proto-oncogene protein) activates Mrpl32 [SPIKE; PMID 17093053]
A0A0G2JSI8 regulates transcription of Mrpl32 [HTRIdb; PMID 20610535]
Foxp3 regulates transcription of Mrpl32 [HTRIdb; PMID 20554955]